Organism: Pan paniscus
Source: Rat Genome Database Pathway Ontology annotations
Evidence codes: ISO sequence orthology

Genes annotated directly (2):
- SHMT2 (serine hydroxymethyltransferase 2): ISO PMID:3110140
- SHMT1 (serine hydroxymethyltransferase 1): ISO PMID:3110140

Pathway: glycine metabolic pathway
Those metabolic reactions involved in the synthesis, utilization and/or degradation of glycine, a non-essential amino acid. Glycine has the simplest amino acid structure with a hydrogen atom as its side chain. It is the major inhibitory neurotransmitter.
Identifier: PW:0000440
Parent terms: is a inhibitory neurotransmitter metabolic pathway; is a hydrophobic amino acid metabolic pathway
